EMBL GEMs Acetobacter aceti TMW2 1153: NAD Metabolism
Organism: Acetobacter aceti TMW2 1153
5 reactions and 2 genes.
The model file names no subsystems; reactions are grouped by the subsystem or pathway that their identifiers have in BiGG, VMH, KEGG or MetaCyc, so a group may be only a fragment of its pathway.

1. Nicotinate-mononucleotide adenylyltransferase (NADS2), EC 6.3.5.1
   ATP + Deamino-NAD+ + L-Glutamine + H2O → AMP + L-Glutamate + H+ + Nicotinamide adenine dinucleotide + Diphosphate  (cytosol)
   Genes: WP_077811693.1

2. Nicotinamide ribonucleotide phosphohydrolase (NMNHYD), EC 3.1.3.5
   H2O + NMN → Phosphate + N Ribosylnicotinamide C11H15N2O5  (cytosol)
   Genes: WP_077812804.1

3. Purine nucleoside phosphorylase (PNP), EC 2.4.2.1
   Phosphate + N Ribosylnicotinamide C11H15N2O5 ⇌ H+ + Nicotinamide + Alpha-D-Ribose 1-phosphate  (cytosol)

4. Nucleotide phosphatase (NP1), EC 2.4.2.1
   H+ + Nicotinate + Alpha-D-Ribose 1-phosphate → Phosphate + Nicotinate D-ribonucleoside  (cytosol)

5. Nicotinate D-ribonucleotide synthase (ATP) (NICRNS), EC 2.7.1.173
   ATP + Nicotinate D-ribonucleoside → ADP + H+ + Nicotinate D-ribonucleotide  (cytosol)
   Genes: WP_077812804.1